DNA damage response > homologous recombination repair (HR) > Smc5-Smc6 complex > NSE1-NSE3-NSE4 subcomplex > component NSE3
Prasinoderma coloniale, MapMan bin assignment (PLAZA 5.0)

Identifier: 14.3.6.2.3
Parent bin: DNA damage response > homologous recombination repair (HR) > Smc5-Smc6 complex > NSE1-NSE3-NSE4 subcomplex

Genes assigned to this bin (1):
- PRCOL_00000002
